AGORA2 Bacteroides thetaiotaomicron 7330: genome-scale metabolic model of Bacteroides thetaiotaomicron 7330 (version 2.01)
AGORA2 reconstructs the metabolism of human-associated microbes: drafts from KBase/ModelSEED refined with the DEMETER pipeline (Heinken et al. 2023, PMID 36658342).

The model has 1504 reactions, 1319 metabolites and 668 genes. Metabolites by compartment: cytosol 919, extracellular space 200, periplasm 200.

Subsystems (reactions, genes):
- Transport, periplasmatic: 318, 0
- Exchange/demand reaction: 210, 101
- Glycerophospholipid metabolism: 112, 22
- Fatty acid synthesis: 110, 10
- Nucleotide interconversion: 54, 25
- Cell wall biosynthesis: 39, 21
- Lipopolysaccharide biosynthesis: 30, 14
- Folate metabolism: 25, 20
- Valine, leucine, and isoleucine metabolism: 24, 13
- Glycolysis/gluconeogenesis: 23, 34
- Plant polysaccharide degradation: 23, 6
- Starch and sucrose metabolism: 21, 19
- Pentose phosphate pathway: 20, 23
- Arginine and proline metabolism: 19, 18
- Fructose and mannose metabolism: 19, 24
- Aminosugar metabolism: 18, 37
- Peptide metabolism: 18, 4
- Ubiquinone and other terpenoid-quinone biosynthesis: 18, 5
- Glycine, serine, alanine, and threonine metabolism: 18, 18
- Methionine and cysteine metabolism: 17, 18
- Citric acid cycle: 16, 16
- Heparan sulfate degradation: 16, 0
- NAD metabolism: 15, 12
- O-glycan degradation: 15, 0
- Histidine metabolism: 14, 12
- Vitamin B6 metabolism: 13, 8
- Reactions with no subsystem: 13, 2
- Terpenoid backbone biosynthesis: 13, 9
- Phenylalanine metabolism: 13, 10
- Pentose and glucuronate interconversions: 12, 13
- Pyruvate metabolism: 12, 14
- Purine synthesis: 12, 12
- Vitamin B2 metabolism: 12, 11
- Pyrimidine synthesis: 12, 19
- Vitamin B12 metabolism: 11, 1
- CoA synthesis: 10, 8
- Alanine and aspartate metabolism: 10, 14
- Purine catabolism: 9, 9
- Tryptophan metabolism: 9, 7
- Pyrimidine catabolism: 9, 7
- Thiamine metabolism: 8, 8
- Lysine metabolism: 7, 4
- Urea cycle: 7, 4
- Chondroitin sulfate degradation: 7, 0
- Drug metabolism: 7, 0
- Glutamate metabolism: 7, 14
- Propanoate metabolism: 6, 10
- Heme synthesis: 6, 0
- Galactose metabolism: 6, 33
- Inositol phosphate metabolism: 5, 3
- Tyrosine metabolism: 5, 8
- Nucleotide salvage pathway: 4, 3
- Biotin metabolism: 4, 7
- Cholesterol metabolism: 4, 3
- Unassigned: 4, 8
- Fatty acid oxidation: 3, 6
- Hyaluronan metabolism: 3, 0
- ROS detoxification: 3, 7
- Aminobenzoate degradation: 2, 3
- Butanoate metabolism: 2, 4
- Glutathione metabolism: 2, 4
- Nucleotide sugar metabolism: 2, 5
- tRNA Charging: 2, 1
- Glyoxylate and dicarboxylate metabolism: 2, 5
- Oxidative phosphorylation: 2, 0
- Others: 2, 2
- Sulfur metabolism: 2, 3
- Phosphonate and phosphinate metabolism: 1, 1
- Beta-alanine metabolism: 1, 1
- Transport, extracellular: 1, 0
- Benzoate degradation: 1, 1
- Tetrahydrobiopterin metabolism: 1, 1
- Miscellaneous: 1, 1
- Squalene and cholesterol synthesis: 1, 1
- Lipoate metabolism: 1, 1